Organism: Massilia litorea. Proteins placed by automatic annotation (unreviewed entries).

Sub-pathway: dimethylallyl diphosphate from (2E)-4-hydroxy-3-methylbutenyl diphosphate
Step 1 of 1: 4-hydroxy-3-methylbut-2-enyl diphosphate reductase (EC 1.17.7.4). Genes: ispH (LPB04_10580, A0A7L9UBP4)
  isopentenyl diphosphate + 2 oxidized [2Fe-2S]-[ferredoxin] + H2O = (2E)-4-hydroxy-3-methylbut-2-enyl diphosphate + 2 reduced [2Fe-2S]-[ferredoxin] + 2 H(+) [RHEA:24488]
  dimethylallyl diphosphate + 2 oxidized [2Fe-2S]-[ferredoxin] + H2O = (2E)-4-hydroxy-3-methylbut-2-enyl diphosphate + 2 reduced [2Fe-2S]-[ferredoxin] + 2 H(+) [RHEA:24825]
Step 1 of 1: 4-hydroxy-3-methylbut-2-enyl diphosphate reductase (EC 1.17.7.4). Genes: ispH (LPB04_14515, A0A7L9U1P7)
  dimethylallyl diphosphate + 2 oxidized [2Fe-2S]-[ferredoxin] + H2O = (2E)-4-hydroxy-3-methylbut-2-enyl diphosphate + 2 reduced [2Fe-2S]-[ferredoxin] + 2 H(+) [RHEA:24825]
  isopentenyl diphosphate + 2 oxidized [2Fe-2S]-[ferredoxin] + H2O = (2E)-4-hydroxy-3-methylbut-2-enyl diphosphate + 2 reduced [2Fe-2S]-[ferredoxin] + 2 H(+) [RHEA:24488]

Pathway: dimethylallyl diphosphate biosynthesis (isoprenoid biosynthesis) in Massilia litorea.
